Myo-inositol biosynthesis in Bubo bubo

Class: Polyol metabolism. Proteins placed by automatic annotation (unreviewed entries).

Sub-pathway: myo-inositol from D-glucose 6-phosphate
Step 1 of 2: inositol-3-phosphate synthase (EC 5.5.1.4). Genes: ENSBOBG00000012843.1 (A0A8C0FKT1)
  D-glucose 6-phosphate = 1D-myo-inositol 3-phosphate [RHEA:10716]
Step 2 of 2: inositol-phosphate phosphatase (EC 3.1.3.25). Genes: ENSBOBG00000002959.1 (A0A8C0EKG3)
  a myo-inositol phosphate + H2O = myo-inositol + phosphate [RHEA:24056]
Step 2 of 2: inositol-phosphate phosphatase (EC 3.1.3.25); D-galactose 1-phosphate phosphatase (EC 3.1.3.94). Genes: ENSBOBG00000011806.1 (A0A8C0FIU0)
  a myo-inositol phosphate + H2O = myo-inositol + phosphate [RHEA:24056]
  alpha-D-galactose 1-phosphate + H2O = D-galactose + phosphate [RHEA:29315]
  1D-myo-inositol 5-phosphate + H2O = myo-inositol + phosphate [RHEA:44156]
  alpha-D-glucose 1-phosphate + H2O = D-glucose + phosphate [RHEA:19933]
  1D-myo-inositol 2-phosphate + H2O = myo-inositol + phosphate [RHEA:44152]
  adenosine 2'-phosphate + H2O = adenosine + phosphate [RHEA:37343]
  1D-myo-inositol 1-phosphate + H2O = myo-inositol + phosphate [RHEA:27670]
  1D-myo-inositol 3-phosphate + H2O = myo-inositol + phosphate [RHEA:30739]
  1D-myo-inositol 6-phosphate + H2O = myo-inositol + phosphate [RHEA:44160]
  1D-myo-inositol 4-phosphate + H2O = myo-inositol + phosphate [RHEA:30735]
  glycerol 2-phosphate + H2O = glycerol + phosphate [RHEA:13105]
  D-glucose 6-phosphate + H2O = D-glucose + phosphate [RHEA:16689]
  scyllo-inositol 1-phosphate + H2O = scyllo-inositol + phosphate [RHEA:82131]
  beta-D-fructose 1-phosphate + H2O = D-fructose + phosphate [RHEA:35603]
